Thiamine diphosphate biosynthesis in Rhizobium subbaraonis

Class: Cofactor biosynthesis. Proteins placed by automatic annotation (unreviewed entries).

Sub-pathway: 4-methyl-5-(2-phosphoethyl)-thiazole from 5-(2-hydroxyethyl)-4-methylthiazole
Step 1 of 1: hydroxyethylthiazole kinase (EC 2.7.1.50). Genes: SAMN05892877_104236 (A0A285UBB6)
  5-(2-hydroxyethyl)-4-methylthiazole + ATP = 4-methyl-5-(2-phosphooxyethyl)-thiazole + ADP + H(+) [RHEA:24212]

Sub-pathway: thiamine phosphate from 4-amino-2-methyl-5-diphosphomethylpyrimidine and 4-methyl-5-(2-phosphoethyl)-thiazole
Step 1 of 1: thiamine phosphate synthase (EC 2.5.1.3). Genes: thiE (SAMN05892877_104237, A0A285U6P9)
  2-[(2R,5Z)-2-carboxy-4-methylthiazol-5(2H)-ylidene]ethyl phosphate + 4-amino-2-methyl-5-(diphosphooxymethyl)pyrimidine + 2 H(+) = thiamine phosphate + CO2 + diphosphate [RHEA:47844]
  2-(2-carboxy-4-methylthiazol-5-yl)ethyl phosphate + 4-amino-2-methyl-5-(diphosphooxymethyl)pyrimidine + 2 H(+) = thiamine phosphate + CO2 + diphosphate [RHEA:47848]
  4-methyl-5-(2-phosphooxyethyl)-thiazole + 4-amino-2-methyl-5-(diphosphooxymethyl)pyrimidine + H(+) = thiamine phosphate + diphosphate [RHEA:22328]

Not placed at a step:
Member: aminopyrimidine aminohydrolase (EC 3.5.99.2). Genes: SAMN05892877_104309 (A0A285UB95)
  4-amino-5-aminomethyl-2-methylpyrimidine + H2O = 4-amino-5-hydroxymethyl-2-methylpyrimidine + NH4(+) [RHEA:31799]
  thiamine + H2O = 5-(2-hydroxyethyl)-4-methylthiazole + 4-amino-5-hydroxymethyl-2-methylpyrimidine + H(+) [RHEA:17509]
Other members. Genes: SAMN05892877_104238 (A0A285U7G0)
